CoA synthesis in Lactobacillus algidus DSM 15638
Subsystem of AGORA2 Lactobacillus algidus DSM 15638, a genome-scale metabolic model of Lactobacillus algidus DSM 15638, version 2.01. It holds 7 reactions and 5 genes.
Reactions are grouped by the subsystem they have in other AGORA2 strains.

1. acyl-carrier protein synthase (ACPS1), EC 2.7.8.7
   apoprotein + Coenzyme A => acyl carrier protein + proton + adenosine 3,5-bismonophosphate(4-)  (cytoplasm)
   Genes: FC66_RS05300

2. Pantothenate Kinase (PNTK), EC 2.7.1.33
   ATP + (R)-Pantothenate => D-4-Phosphopantothenate + ADP + proton  (cytoplasm)
   Genes: FC66_RS05100

3. Phosphopantothenate-Cysteine Ligase (PPNCL3), EC 6.3.2.-, 6.3.2.5
   D-4-Phosphopantothenate + ATP + L-cysteine => N-((R)-4-Phosphopantothenoyl)-L-cysteine + AMP + proton + Diphosphate  (cytoplasm)
   Genes: FC66_RS00685

4. Phosphopantothenoylcysteine Decarboxylase (PPCDC), EC 4.1.1.36
   N-((R)-4-Phosphopantothenoyl)-L-cysteine + proton => Carbon dioxide + Pantetheine 4-phosphate  (cytoplasm)
   Genes: FC66_RS00685 and FC66_RS00685

5. Phosphopantetheine Adenylyltransferase (Ec 2.7.7.3) (PTPAT)
   ATP + proton + Pantetheine 4-phosphate => Dephospho-CoA + Diphosphate  (cytoplasm)
   Genes: FC66_RS03060

6. Dephospho Coenzyme A Kinase (DPCOAK), EC 2.7.1.24
   ATP + Dephospho-CoA => ADP + Coenzyme A + proton  (cytoplasm)
   Genes: FC66_RS00320

7. (R)-4-Phosphopantothenate:L-Cysteine Ligase Ec:6.3.2.5 (r0671)
   D-4-Phosphopantothenate + CTP + L-cysteine => N-((R)-4-Phosphopantothenoyl)-L-cysteine + CMP + proton + Diphosphate  (cytoplasm)
   Genes: FC66_RS00685

Genes: FC66_RS05300, FC66_RS00320, FC66_RS05100, FC66_RS00685, FC66_RS03060